Organism: Rhynchosporium agropyri. Proteins placed by automatic annotation (unreviewed entries).

Sub-pathway: glutathione from L-cysteine and L-glutamate
Step 1 of 2: glutamate--cysteine ligase (EC 6.3.2.2). Genes: RAG0_15396 (A0A1E1LKW6)
  L-cysteine + L-glutamate + ATP = gamma-L-glutamyl-L-cysteine + ADP + phosphate + H(+) [RHEA:13285]
Step 2 of 2: glutathione synthase (EC 6.3.2.3). Genes: RAG0_08154 (A0A1E1KPE4)
  gamma-L-glutamyl-L-cysteine + glycine + ATP = glutathione + ADP + phosphate + H(+) [RHEA:13557]

Not placed at a step:
Other members. Genes: RAG0_01522 (A0A1E1JX17)

Pathway: glutathione biosynthesis (sulfur metabolism) in Rhynchosporium agropyri.
